One subsystem of cokagem C.okamuranus carotenoid curated, a genome-scale metabolic model of Cladosiphon okamuranus: 5 reactions and 14 genes.

1. phosphatidylinositol 4,5-bisphosphate lipase C
   a 1-phosphatidyl-1D-myo-inositol 4,5-bisphosphate + H2O -> a 1,2-diacyl-sn-glycerol + H+ + D-myo-inositol (1,4,5)-trisphosphate  (cytosol)
   Genes: g5060.t1

2. N-acylphosphatidylethanolamine-specific phospholipase D
   H2O + a phosphatidylcholine -> H+ + choline + a 1,2-diacyl-sn-glycerol 3-phosphate  (cytosol)
   Genes: g13449.t1

3. phosphatidylcholine 1-acylhydrolase
   a phosphatidylcholine + H2O -> H+ + a 2-acyl 1-lyso-phosphatidylcholine + a fatty acid  (cytosol)
   Genes: (g7956.t1) or (g16790.t1) or (g11777.t1) or (g10153.t1) or (g9583.t1)

4. phospholipase A2
   a phosphatidylcholine + H2O -> H+ + a 1-acyl-sn-glycero-3-phosphocholine + a fatty acid  (cytosol)
   Genes: (g4217.t1) or (g3953.t2) or (g3953.t1) or (g9180.t1) or (g14090.t1) or (g16790.t1) or (g8946.t1) or (g6361.t1)

5. phospholipase C
   H2O + a phosphatidylcholine -> H+ + phosphocholine + a 1,2-diacyl-sn-glycerol  (cytosol)
   Genes: g5060.t1

Subsystem: phospholipases